# Peroxisome - Staphylococcus hominis
KEGG pathway shom04146
Organism: Staphylococcus hominis (Prokaryotes > Bacteria > Bacilli > Staphylococcus)
Genes are placed on KEGG's reference pathway by orthology. The organism may not use every step.
Class: Cellular Processes > Transport and catabolism

Peroxisomes are essential organelles that play a key role in redox signalling and lipid homeostasis. They contribute to many crucial metabolic processes such as fatty acid oxidation, biosynthesis of ether lipids and free radical detoxification. The biogenesis of peroxisomes starts with the early peroxins PEX3, PEX16 and PEX19 and proceeds via several steps. The import of membrane proteins into peroxisomes needs PEX19 for recognition, targeting and insertion via docking at PEX3. Matrix proteins in the cytosol are recognized by peroxisomal targeting signals (PTS) and transported to the docking complex at the peroxisomal membrane. Peroxisomes' deficiencies lead to severe and often fatal inherited peroxisomal disorders (PD). PDs are usually classified in two groups. The first group is disorders of peroxisome biogenesis which include Zellweger syndrome, and the second group is single peroxisomal enzyme deficiencies.

[Genes]
* mvk (EGX58_03245): mevalonate kinase [K00869; EC 2.7.1.36]
* EGX58_09605: NADP-dependent isocitrate dehydrogenase [K00031; EC 1.1.1.42]
* EGX58_04850: catalase [K03781; EC 1.11.1.6]
* EGX58_05115: catalase [K03781; EC 1.11.1.6]
* EGX58_10235: superoxide dismutase [K04564; EC 1.15.1.1]
